Mycolic acid biosynthesis - Pseudomonas rhizosphaerae
KEGG pathway prh00074
Organism: Pseudomonas rhizosphaerae (Prokaryotes > Bacteria > other Gammaproteobacteria > Pseudomonas)
Genes are placed on KEGG's reference pathway by orthology. The organism may not use every step.
Class: Metabolism > Lipid metabolism

Mycolic acids are alpha-alkyl, beta-hydroxy long-chain fatty acids, which are essential components of the cell walls of mycobacteria and related bacteria such as Nocardia and Rhodococcus. The structures of mycolic acids are composed of a meromycolic chain and an alpha-branch. Functional groups and carbon chain lengths vary depending on the genus, species and strain levels of bacteria. Corynebacteria also synthesize mycolic acids, called corynomycolic acids, which are shorter and less modified than mycobacterial mycolic acids. In mycobacteria, the biosynthetic pathway starts with de novo synthesis and elongation of fatty acids by FAS I and FAS II, respectively. FAS II products undergo further elongation, desaturation and modification to produce meromycolic acids, while carboxylation of very-long-chain acyl-CoA further elongated by FAS I yields carboxyacyl-CoA (alpha-branch). Mycolic beta-ketoester formed by condensation of the activated meromycolic chain and the carboxylated acyl chain, upon reduction, leads to the mature mycolate, TMM (trehalose monomycolate). Mycolyltransferase (Ag85) then catalyzes the transfer of a mycolate from TMM to the cell wall arabinogalactan and to other TMMs to form mAGP and TDM (trehalose dimycolate), respectively.

Reactions
  Acetyl-CoA => Malonyl-CoA. ATP + Acetyl-CoA + HCO3- <=> ADP + Orthophosphate + Malonyl-CoA (R00742, EC 6.4.1.2). Catalysed by acetyl-CoA/propionyl-CoA/long-chain acyl-CoA carboxylase, biotin carboxylase, biotin carboxyl carrier protein: LT40_19450.
  Malonyl-CoA + Acyl-carrier protein => Malonyl-[acyl-carrier protein]. Malonyl-CoA + Acyl-carrier protein <=> CoA + Malonyl-[acyl-carrier protein] (R01626, EC 2.3.1.39). Catalysed by [acyl-carrier-protein] S-malonyltransferase: LT40_00710.
  Very-long-chain acyl-CoA => Very-long-chain alpha-carboxyacyl-CoA. ATP + Very-long-chain acyl-CoA + HCO3- <=> ADP + Orthophosphate + Very-long-chain alpha-carboxyacyl-CoA (R13256, EC 6.4.1.-). Catalysed by acetyl-CoA/propionyl-CoA/long-chain acyl-CoA carboxylase, biotin carboxylase, biotin carboxyl carrier protein: LT40_19450.
  Apo-[acyl-carrier protein] => Acyl-carrier protein. CoA + Apo-[acyl-carrier protein] <=> Adenosine 3',5'-bisphosphate + Acyl-carrier protein (R01625, EC 2.7.8.7). Catalysed by enterobactin synthetase component D / holo-[acyl-carrier protein] synthase: LT40_04815.

Other genes on the map
  /: holo-[acyl-carrier protein] synthase [EC:6.3.2.14 2.7.8.7]
  LT40_00720: acyl carrier protein [K02078]
  LT40_10910: acyl carrier protein [K02078]
